Reactions with no subsystem in Herbaspirillum huttiense subsp putei IAM 15032
Subsystem of AGORA2 Herbaspirillum huttiense subsp putei IAM 15032, a genome-scale metabolic model of Herbaspirillum huttiense subsp putei IAM 15032, version 2.01. It holds 1 reaction.

1. bio1
   0.0030965 10-Formyltetrahydrofolate + 0.0030965 2-Demethylmenaquinone 8 + 0.0030965 5-Methyltetrahydrofolate + 0.0030965 acyl carrier protein + 0.025011 Peptidoglycan polymer (n subunits) + 0.0030965 Adenosylcobalamin + 0.42793 L-alanine + 0.0030965 S-Adenosyl-L-methionine + 0.2467 L-arginine + 0.20083 L-asparagine + 0.20083 L-aspartate + 40.1102 ATP + 0.0030965 calcium(2+) + 0.0030965 Chloride + 0.010648 cardiolipin (tetraoctadecanoyl, n-C18:0) + 0.010648 cardiolipin (14-methyl-hexadecanoyl, anteiso-C17) + 0.010648 cardiolipin (15-methyl-hexadecanoyl, iso-C17) + 0.0030965 Coenzyme A + 0.0030965 Co2+ + 0.025011 core oligosaccharide lipid A + 0.084104 CTP + 0.0030965 Cu2+ + 0.076147 L-cysteine + 0.012086 dATP + 0.019952 dCTP + 0.019952 dGTP + DNA replication + 0.02504 dTDP-L-rhamnose + 0.012086 dTTP + 0.0030965 Flavin adenine dinucleotide oxidized + 0.0030965 Fe2+ + 0.0030965 Fe3+ + 0.21909 L-glutamine + 0.21909 L-glutamate + 0.50987 Glycine + 0.0030965 Reduced glutathione + 0.13541 GTP + 35.5403 Water + 0.079264 L-histidine + 0.2418 L-isoleucine + 0.0030965 potassium + 0.02504 KDO(2)-lipid IV(A) with laurate + 0.37539 L-leucine + 0.28544 L-lysine + 0.1278 L-methionine + 0.0030965 magnesium + 0.0030965 Mn2+ + 0.0030965 Menaquinone 8 + 0.0030965 Nicotinamide adenine dinucleotide + 0.0030965 Nicotinamide adenine dinucleotide phosphate + 0.010648 phosphatidylethanolamine (dioctadecanoyl, n-C18:0) + 0.010648 Phosphatidylethanolamine (14-methyl-hexadecanoyl, anteiso-C17) + 0.010648 Phosphatidylethanolamine (15-methyl-hexadecanoyl, iso-C17) + 0.010648 Phosphatidylglycerol (dioctadecanoyl, n-C18:0) + 0.010648 Phosphatidylglycerol (14-methyl-hexadecanoyl, anteiso-C17) + 0.010648 Phosphatidylglycerol (15-methyl-hexadecanoyl, iso-C17) + 0.15452 L-phenylalanine + 0.0030965 Protoheme + 0.18435 L-proline + Protein biosynthesis + 0.0030965 Putrescine + 0.0030965 Pyridoxal 5-phosphate + 0.0030965 Ubiquinone-8 + 0.0030965 Riboflavin + RNA transcription + 0.17946 L-serine + 0.0030965 Siroheme + 0.0030965 sulfate + 0.0030965 Spermidine + 0.0030965 5,6,7,8-Tetrahydrofolate + 0.0030965 Thiamine diphosphate + 0.21107 L-threonine + 0.047202 L-tryptophan + 0.12068 L-tyrosine + 0.025011 Undecaprenyl diphosphate + 0.090832 UTP + 0.35223 L-valine + 0.0030965 Zinc → 0.025011 Peptidoglycan polymer (n-1 subunits) + 40 ADP + 0.0030965 apoprotein + Produced biomass + 0.0030965 Cobinamide + 0.0030965 5,6-Dimethylbenzimidazole + 40 proton + 39.9969 hydrogenphosphate + 0.48459 Diphosphate  (cytoplasm)